Phosphatidylglycerol biosynthesis in Herpetotheres cachinnans

Class: Phospholipid metabolism. Proteins placed by automatic annotation (unreviewed entries).

Sub-pathway: phosphatidylglycerol from CDP-diacylglycerol
Step 1 of 2: CDP-diacylglycerol--glycerol-3-phosphate 1-phosphatidyltransferase (EC 2.7.8.5). Genes: Pgs1 (HERCAC_R06721, A0A7L0GXA2)
  a CDP-1,2-diacyl-sn-glycerol + sn-glycerol 3-phosphate = a 1,2-diacyl-sn-glycero-3-phospho-(1'-sn-glycero-3'-phosphate) + CMP + H(+) [RHEA:12593]
